Homology Directed Repair

Organism: Gallus gallus
Source: Reactome R-GGA-5693538; GO: double-strand break repair via homologous recombination (GO:0000724)

Inferred computationally, by protein orthology, from the curated human pathway; names of forms and residue numbers follow that pathway's proteins.

Parent pathway: DNA Double-Strand Break Repair
Child pathways:
- HDR through MMEJ (alt-NHEJ)
- HDR through Homologous Recombination (HRR) or Single Strand Annealing (SSA)

PMID: 12427531, 11242102, 11376695, 20965415

Genes (sub-pathways included) (96): A0A8V0X4Y2, ABL1, ATM, ATR, ATRIP, BABAM1, BARD1, BLM, BRCA1, BRCA2, BRCC3, BRE, BRIP1, CCNA1, CCNA2, CDK2, CHEK1, CLSPN, DNA2, ERCC4, EXO1, FAM175A, FEN1, FIGNL1, FIRRM, GEN1, H2AX, H2B-I, H2B-V, H2B-VII, H2B-VIII, H2BK1, H4-I, HERC2, HIST1H2B5L, HUS1, LIG1, LOC424727, MRE11, NBN, PALB2, PARP1, PCNA, PIAS4, POLD2, POLD3, POLD4, POLE, POLE2, POLE3, POLE4, POLK, POLQ, RAD1, RAD17, RAD50, RAD51A, RAD51AP1, RAD51B, RAD51C, RAD51D, RAD52, RAD9B, RBBP8, RCJMB04_23b13, RFC1, RFC2, RFC3, RFC4, RFC5, RMI1, RMI2, RNF168, RNF8, RPA1, RPA2, RPA3, RPS27A, SIRT6, SLX4, SUMO2, TIMELESS, TIPIN, TOP3A, TOPBP1, TP53BP1, UBA52, UBE2I, UBE2N, UBE2V2, UIMC1, WHSC1, WRN, XRCC2, XRCC3, rad9